# Protein homeostasis > ubiquitin-proteasome system > membrane-associated protein degradation > ER-associated protein degradation (ERAD) > substrate extraction

Organism: Brassica napus
Source: MapMan bin assignment (PLAZA 5.0)

Protein homeostasis > ubiquitin-proteasome system > membrane-associated protein degradation > ER-associated protein degradation (ERAD) > substrate extraction > substrate-to-CDC48 bridging factor (PUX1) (2):
- C07p36360
- A06p41300

Protein homeostasis > ubiquitin-proteasome system > membrane-associated protein degradation > ER-associated protein degradation (ERAD) > substrate extraction > membrane protein retrotranslocase (DFM1) (9):
A01p08720 A01p13140 A08p15470 A09p26070 C01p10260 C01p15830 C03p83730 C07p56870 C09p33080

Identifier: 19.2.4.2.2
Parent bin: Protein homeostasis > ubiquitin-proteasome system > membrane-associated protein degradation > ER-associated protein degradation (ERAD)
Child terms with annotated genes: Protein homeostasis > ubiquitin-proteasome system > membrane-associated protein degradation > ER-associated protein degradation (ERAD) > substrate extraction > substrate-to-CDC48 bridging factor (PUX1) (2); Protein homeostasis > ubiquitin-proteasome system > membrane-associated protein degradation > ER-associated protein degradation (ERAD) > substrate extraction > membrane protein retrotranslocase (DFM1) (9)
